Glycolysis / Gluconeogenesis - Marinitoga sp. 1137
KEGG pathway marn00010
Organism: Marinitoga sp. 1137 (Prokaryotes > Bacteria > Thermotogota > Marinitoga)
Genes are placed on KEGG's reference pathway by orthology. The organism may not use every step.
Class: Metabolism > Carbohydrate metabolism

Glycolysis is the process of converting glucose into pyruvate and generating small amounts of ATP (energy) and NADH (reducing power). It is a central pathway that produces important precursor metabolites: six-carbon compounds of glucose-6P and fructose-6P and three-carbon compounds of glycerone-P, glyceraldehyde-3P, glycerate-3P, phosphoenolpyruvate, and pyruvate. Acetyl-CoA, another important precursor metabolite, is produced by oxidative decarboxylation of pyruvate. When the enzyme genes of this pathway are examined in completely sequenced genomes, the reaction steps of three-carbon compounds from glycerone-P to pyruvate form a conserved core module, which is found in almost all organisms and which sometimes contains operon structures in bacterial genomes. Gluconeogenesis is a synthesis pathway of glucose from noncarbohydrate precursors. It is essentially a reversal of glycolysis with minor variations of alternative paths.

## Glycolysis (Embden-Meyerhof pathway), glucose => pyruvate (module M00001, complete in this genome)
1. alpha-D-Glucose => alpha-D-Glucose 6-phosphate. ATP + alpha-D-Glucose <=> ADP + alpha-D-Glucose 6-phosphate (R01786, EC 2.7.1.2). Catalysed by glucokinase: LN42_06840.
2. alpha-D-Glucose 6-phosphate <=> D-Fructose 6-phosphate (R13199, EC 5.3.1.9). Catalysed by glucose-6-phosphate isomerase: LN42_00295.
3. D-Fructose 6-phosphate => D-Fructose 1,6-bisphosphate. ATP + D-Fructose 6-phosphate <=> ADP + D-Fructose 1,6-bisphosphate (R00756, EC 2.7.1.11). Catalysed by 6-phosphofructokinase 1: LN42_00960; 6-phosphofructokinase 2: LN42_02170; ATP-dependent phosphofructokinase / diphosphate-dependent phosphofructokinase: LN42_08435, LN42_03680, LN42_09460.
4. D-Fructose 1,6-bisphosphate <=> Glycerone phosphate + D-Glyceraldehyde 3-phosphate (R01068, EC 4.1.2.13). Catalysed by fructose-bisphosphate aldolase, class II: kbaY (LN42_07630).
5. Glycerone phosphate <=> D-Glyceraldehyde 3-phosphate. D-Glyceraldehyde 3-phosphate <=> Glycerone phosphate (R01015, EC 5.3.1.1). Catalysed by triosephosphate isomerase (TIM): LN42_00805.
6. D-Glyceraldehyde 3-phosphate <=> 3-Phospho-D-glyceroyl phosphate. D-Glyceraldehyde 3-phosphate + Orthophosphate + NAD+ <=> 3-Phospho-D-glyceroyl phosphate + NADH + H+ (R01061, EC 1.2.1.12). Catalysed by glyceraldehyde 3-phosphate dehydrogenase (phosphorylating): LN42_00800.
7. 3-Phospho-D-glyceroyl phosphate <=> 3-Phospho-D-glycerate. ATP + 3-Phospho-D-glycerate <=> ADP + 3-Phospho-D-glyceroyl phosphate (R01512, EC 2.7.2.3). Catalysed by phosphoglycerate kinase: LN42_00805.
8. 3-Phospho-D-glycerate <=> 2-Phospho-D-glycerate. 2-Phospho-D-glycerate <=> 3-Phospho-D-glycerate (R01518, EC 5.4.2.12). Catalysed by 2,3-bisphosphoglycerate-independent phosphoglycerate mutase: LN42_11160.
9. 2-Phospho-D-glycerate <=> Phosphoenolpyruvate. 2-Phospho-D-glycerate <=> Phosphoenolpyruvate + H2O (R00658, EC 4.2.1.11). Catalysed by enolase 1/2/3: eno (LN42_09820).
10. Phosphoenolpyruvate => Pyruvate. ATP + Pyruvate <=> ADP + Phosphoenolpyruvate (R00200, EC 2.7.1.40). Catalysed by pyruvate kinase: LN42_00965.

## Gluconeogenesis, oxaloacetate => fructose-6P (module M00003, complete in this genome)
1. Oxaloacetate => Phosphoenolpyruvate. ATP + Oxaloacetate <=> ADP + Phosphoenolpyruvate + CO2 (R00341, EC 4.1.1.49). Catalysed by phosphoenolpyruvate carboxykinase (ATP): LN42_07200.
2. Phosphoenolpyruvate <=> 2-Phospho-D-glycerate. Reaction R00658 (eno), as in step 9 of module M00001.
3. 2-Phospho-D-glycerate <=> 3-Phospho-D-glycerate. Reaction R01518 (LN42_11160), as in step 8 of module M00001.
4. 3-Phospho-D-glycerate <=> 3-Phospho-D-glyceroyl phosphate. Reaction R01512 (LN42_00805), as in step 7 of module M00001.
5. 3-Phospho-D-glyceroyl phosphate <=> D-Glyceraldehyde 3-phosphate. Reaction R01061 (LN42_00800), as in step 6 of module M00001.
6. D-Glyceraldehyde 3-phosphate <=> Glycerone phosphate. Reaction R01015 (LN42_00805), as in step 5 of module M00001.
7. Glycerone phosphate + D-Glyceraldehyde 3-phosphate <=> D-Fructose 1,6-bisphosphate. Reaction R01068 (kbaY), as in step 4 of module M00001.
8. D-Fructose 1,6-bisphosphate => D-Fructose 6-phosphate. D-Fructose 1,6-bisphosphate + H2O <=> D-Fructose 6-phosphate + Orthophosphate (R00762, EC 3.1.3.11). Catalysed by fructose-1,6-bisphosphatase II: LN42_06630.

## Further reactions
- Pyruvate <=> Acetyl-CoA. 2 Reduced ferredoxin + Acetyl-CoA + CO2 + 2 H+ <=> 2 Oxidized ferredoxin + Pyruvate + CoA (R01196, EC 1.2.7.1, 1.2.7.11). Catalysed by pyruvate ferredoxin oxidoreductase alpha subunit: porA (LN42_08340); pyruvate ferredoxin oxidoreductase beta subunit: LN42_08345; pyruvate ferredoxin oxidoreductase delta subunit: LN42_08335; pyruvate ferredoxin oxidoreductase gamma subunit: LN42_08330; 2-oxoglutarate/2-oxoacid ferredoxin oxidoreductase subunit alpha: LN42_09045, LN42_01015; 2-oxoglutarate/2-oxoacid ferredoxin oxidoreductase subunit beta: LN42_08395, LN42_01020.
- Enzyme N6-(dihydrolipoyl)lysine <=> Enzyme N6-(lipoyl)lysine. Enzyme N6-(dihydrolipoyl)lysine + NAD+ <=> Enzyme N6-(lipoyl)lysine + NADH + H+ (R07618, EC 1.8.1.4). Catalysed by dihydrolipoyl dehydrogenase: LN42_00120.
- beta-D-Glucose => beta-D-Glucose 6-phosphate. ATP + beta-D-Glucose <=> ADP + beta-D-Glucose 6-phosphate (R01600, EC 2.7.1.2). Catalysed by glucokinase: LN42_06840.
- alpha-D-Glucose 6-phosphate <=> beta-D-Glucose 6-phosphate (R02739, EC 5.3.1.9). Catalysed by glucose-6-phosphate isomerase: LN42_00295.
- alpha-D-Glucose 6-phosphate <=> beta-D-Fructose 6-phosphate (R02740, EC 5.3.1.9). Catalysed by glucose-6-phosphate isomerase: LN42_00295.
- D-Fructose 6-phosphate <=> D-Fructose 1,6-bisphosphate. Diphosphate + D-Fructose 6-phosphate <=> Orthophosphate + D-Fructose 1,6-bisphosphate (R00764, EC 2.7.1.90). Catalysed by ATP-dependent phosphofructokinase / diphosphate-dependent phosphofructokinase: LN42_08435, LN42_03680, LN42_09460.
- Pyruvate <=> Phosphoenolpyruvate. ATP + Pyruvate + Orthophosphate <=> AMP + Phosphoenolpyruvate + Diphosphate (R00206, EC 2.7.9.1). Catalysed by pyruvate, orthophosphate dikinase: LN42_04670.
- Ethanol <=> Acetaldehyde. Ethanol + NAD+ <=> Acetaldehyde + NADH + H+ (R00754, EC 1.1.1.1). Catalysed by acetaldehyde dehydrogenase / alcohol dehydrogenase: LN42_02700.
- D-Glucose 1-phosphate <=> alpha-D-Glucose 6-phosphate (R00959, EC 5.4.2.2). Catalysed by phosphoglucomutase: LN42_03320, LN42_00395.

## Compounds on the reference map, across all species
Pyruvate; Acetyl-CoA; D-Glucose; Acetate; Oxaloacetate; Thiamin diphosphate; Phosphoenolpyruvate; Acetaldehyde; D-Fructose 6-phosphate; D-Glucose 1-phosphate; Glycerone phosphate; D-Glyceraldehyde 3-phosphate; (S)-Lactate; 3-Phospho-D-glycerate; beta-D-Glucose; 3-Phospho-D-glyceroyl phosphate; alpha-D-Glucose; D-Fructose 1,6-bisphosphate; Ethanol; 2-Phospho-D-glycerate; alpha-D-Glucose 6-phosphate; 2,3-Bisphospho-D-glycerate; beta-D-Glucose 6-phosphate; Salicin; 2-(alpha-Hydroxyethyl)thiamine diphosphate; Arbutin; Arbutin 6-phosphate; Salicin 6-phosphate; Enzyme N6-(lipoyl)lysine; Enzyme N6-(dihydrolipoyl)lysine; [Dihydrolipoyllysine-residue acetyltransferase] S-acetyldihydrolipoyllysine

## Modules complete in this genome
- Glycolysis, core module involving three-carbon compounds (M00002)
- Gluconeogenesis, oxaloacetate => fructose-6P (M00003)
- Glycolysis (Embden-Meyerhof pathway), glucose => pyruvate (M00001)
- Pyruvate oxidation, pyruvate => acetyl-CoA (M00307)

## Related pathways
- Citrate cycle (TCA cycle); Pentose phosphate pathway; Starch and sucrose metabolism; Pyruvate metabolism; Propanoate metabolism; Carbon fixation by Calvin cycle
